A KEGG organism pathway
Organism: Hymenobacter latericius (Prokaryotes > Bacteria > Bacteroidota > Hymenobacter)
Projected from a reference pathway through KEGG orthologs, so not all of it need apply to this organism.
Only part of this genome's gene assignments is listed here.

[Reactions]
- Enzyme N6-(dihydrolipoyl)lysine => Enzyme N6-(lipoyl)lysine. Enzyme N6-(dihydrolipoyl)lysine + NAD+ <=> Enzyme N6-(lipoyl)lysine + NADH + H+ (R07618, EC 1.8.1.4). Catalysed by dihydrolipoyl dehydrogenase: lpdA (OIS50_09140), lpdA (OIS50_13010).
- 4-Trimethylammoniobutanal => 4-Trimethylammoniobutanoate. 4-Trimethylammoniobutanal + NAD+ + H2O <=> 4-Trimethylammoniobutanoate + NADH + H+ (R03283, EC 1.2.1.3). Catalysed by aldehyde dehydrogenase (NAD+): OIS50_12885.

Name of this pathway: Lysine degradation - Hymenobacter latericius
KEGG pathway hyq00310
Class: Metabolism > Amino acid metabolism
